# Amino acid metabolism > amino acid degradation > branched-chain amino acids > branched-chain alpha-keto acid dehydrogenase complex > E1 2-oxoisovalerate dehydrogenase subcomplex

Organism: Physcomitrium patens
Source: MapMan bin assignment (MapMan store resource 542)

Amino acid metabolism > amino acid degradation > branched-chain amino acids > branched-chain alpha-keto acid dehydrogenase complex > E1 2-oxoisovalerate dehydrogenase subcomplex > subunit alpha (1):
pp3c7_4810v3.1

Amino acid metabolism > amino acid degradation > branched-chain amino acids > branched-chain alpha-keto acid dehydrogenase complex > E1 2-oxoisovalerate dehydrogenase subcomplex > subunit beta (1):
pp3c20_1720v3.1

Identifier: 4.6.7.2.1
Parent bin: Amino acid metabolism > amino acid degradation > branched-chain amino acids > branched-chain alpha-keto acid dehydrogenase complex
Child terms with annotated genes: Amino acid metabolism > amino acid degradation > branched-chain amino acids > branched-chain alpha-keto acid dehydrogenase complex > E1 2-oxoisovalerate dehydrogenase subcomplex > subunit alpha (1); Amino acid metabolism > amino acid degradation > branched-chain amino acids > branched-chain alpha-keto acid dehydrogenase complex > E1 2-oxoisovalerate dehydrogenase subcomplex > subunit beta (1)
